MapMan bin: Protein modification > phosphorylation > CMGC protein kinase superfamily > CDK protein kinase families > protein kinase (CDKB)
Species: Solanum lycopersicum
Database: MapMan bin assignment (MapMan store resource 539)
Identifier: 18.4.3.1.2
Parent bin: Protein modification > phosphorylation > CMGC protein kinase superfamily > CDK protein kinase families

Genes assigned to this bin (2):
- cdkB1 (B1-type cyclin dependent kinase)
- cdkB2 (B2-type cyclin dependent kinase)
